Organism: Methylotenera versatilis 301. Proteins placed by automatic annotation (unreviewed entries).

Member: purine-nucleoside phosphorylase (EC 2.4.2.1). Genes: M301_1387 (D7DI85)
  a purine D-ribonucleoside + phosphate = a purine nucleobase + alpha-D-ribose 1-phosphate [RHEA:19805]

Pathway: purine nucleoside salvage (purine metabolism) in Methylotenera versatilis 301.
